A KEGG organism pathway
Organism: Polynucleobacter paneuropaeus (Prokaryotes > Bacteria > Betaproteobacteria > Polynucleobacter)
Genes are placed on KEGG's reference pathway by orthology. The organism may not use every step.

[Reaction sequence 1 (genes listed for only part of it)]
1) Pyruvate => (R)-2-Methylmalate. Reaction R07399. No gene is listed for this step.
2) (R)-2-Methylmalate <=> 2-Methylmaleate. (R)-2-Methylmalate <=> 2-Methylmaleate + H2O (R03896, EC 4.2.1.35). Catalysed by 3-isopropylmalate/(R)-2-methylmalate dehydratase large subunit: leuC (DPM16_03820); 3-isopropylmalate/(R)-2-methylmalate dehydratase small subunit: leuD (DPM16_03830).
3) 2-Methylmaleate <=> D-erythro-3-Methylmalate. 2-Methylmaleate + H2O <=> D-erythro-3-Methylmalate (R03898, EC 4.2.1.35). Catalysed by 3-isopropylmalate/(R)-2-methylmalate dehydratase large subunit: leuC; 3-isopropylmalate/(R)-2-methylmalate dehydratase small subunit: leuD.
4) D-erythro-3-Methylmalate <=> 2-Oxobutanoate. 2-Oxobutanoate + CO2 + NADH + H+ <=> D-erythro-3-Methylmalate + NAD+ (R00994, EC 1.1.1.85). Catalysed by 3-isopropylmalate dehydrogenase: leuB (DPM16_03835).

[Further reactions]
Pyruvate => (S)-2-Acetolactate. (S)-2-Acetolactate + CO2 <=> 2 Pyruvate (R00226, EC 2.2.1.6). Catalysed by acetolactate synthase I/II/III large subunit: DPM16_05150; acetolactate synthase I/III small subunit: DPM16_05145.
Itaconate <=> Itaconyl-CoA. ATP + Itaconate + CoA <=> ADP + Orthophosphate + Itaconyl-CoA (R02404, EC 6.2.1.5). Catalysed by succinyl-CoA synthetase alpha subunit: DPM16_07000; succinyl-CoA synthetase beta subunit: DPM16_07005.

Name of this pathway: C5-Branched dibasic acid metabolism - Polynucleobacter paneuropaeus
KEGG pathway poh00660
Class: Metabolism > Carbohydrate metabolism
